Glycerolipid metabolism in Monosiga brevicollis MX1
Subsystem of Path2Models BMID000000140887, a genome-scale metabolic model of Monosiga brevicollis MX1. It holds 12 reactions and 16 genes.
The model assigns no subsystems; reactions are grouped by the KEGG pathway of their KEGG reaction, so a group may be only a fragment of its pathway. Arrows are two-way because the pipeline did not curate directions.

1. triacylglycerol acylhydrolase (MNXR32817_i), EC 3.1.1.3, 3.1.1.34, 3.1.1.79
   H2O + a triacylglycerol <-> H(+) + 1,2-diacyl-sn-glycerol + fatty acid anion  (intracellular)
   Genes: MONBRDRAFT_1048 or MONBRDRAFT_31257 or MONBRDRAFT_20830
   KEGG R01369, R02250

2. acyl-CoA:1,2-diacyl-sn-glycerol O-acyltransferase (MNXR5828_i), EC 2.3.1.20
   CoA + a triacylglycerol <-> acyl-CoA + 1,2-diacyl-sn-glycerol  (intracellular)
   Genes: MONBRDRAFT_20830 or MONBRDRAFT_1048 or MONBRDRAFT_31257
   KEGG R02251

3. 1,2-diacyl-sn-glycerol 3-phosphate phosphohydrolase (MNXR4097_i), EC 3.1.3.4, 3.1.3.81
   1,2-diacyl-sn-glycerol + phosphate <-> a 1,2-diacylglycerol-3-phosphate + H2O  (intracellular)
   Genes: MONBRDRAFT_33582 or MONBRDRAFT_29810 or MONBRDRAFT_37869
   KEGG R02239

4. acyl-CoA:1-acyl-sn-glycerol-3-phosphate 2-O-acyltransferase (MNXR7806_i), EC 2.3.1.51
   a 1,2-diacylglycerol-3-phosphate + CoA <-> 1-acyl-sn-glycerol 3-phosphate + acyl-CoA  (intracellular)
   Genes: MONBRDRAFT_31257 or MONBRDRAFT_32290 or MONBRDRAFT_37759
   KEGG R02241

5. acyl-CoA:sn-glycerol-3-phosphate 1-O-acyltransferase (MNXR6027_i), EC 2.3.1.15
   CoA + 1-acyl-sn-glycerol 3-phosphate <-> acyl-CoA + sn-glycerol 3-phosphate(2-)  (intracellular)
   Genes: MONBRDRAFT_14444 or MONBRDRAFT_29885
   KEGG R00851

6. ATP:glycerol 3-phosphotransferase (MNXR2771_i), EC 2.7.1.30
   H(+) + sn-glycerol 3-phosphate(2-) + ADP <-> ATP + alditol  (intracellular)
   Genes: MONBRDRAFT_34332
   KEGG R00847

7. Glycerol:NADP+ oxidoreductase (MNXR642_i), EC 1.1.1.1, 1.1.1.2, 1.1.1.21, 1.1.1.72
   H(+) + D-glyceraldehyde + NADPH <-> NADP(+) + alditol  (intracellular)
   Genes: MONBRDRAFT_32881
   KEGG R01041

8. sn-glycerol-3-phosphate phosphohydrolase (MNXR2452_i), EC 3.1.3.21
   H2O + sn-glycerol 3-phosphate(2-) <-> alditol + phosphate  (intracellular)
   Genes: MONBRDRAFT_34332
   KEGG R00841

9. ATP:1,2-diacylglycerol 3-phosphotransferase (MNXR1417_i), EC 2.7.1.107
   H(+) + a 1,2-diacylglycerol-3-phosphate + ADP <-> ATP + 1,2-diacyl-sn-glycerol  (intracellular)
   Genes: MONBRDRAFT_29810 or MONBRDRAFT_37869 or MONBRDRAFT_33582
   KEGG R02240

10. 1,2-diacyl-sn-glycerol acylhydrolase (MNXR26420_i), EC 3.1.1.-, 3.1.1.3, 3.1.1.79
   H2O + 1,2-diacyl-sn-glycerol <-> H(+) + a monoacylglycerol + fatty acid anion  (intracellular)
   Genes: MONBRDRAFT_1048 or MONBRDRAFT_31257
   KEGG R02687, R05209

11. D-Glyceraldehyde:NAD+ oxidoreductase (MNXR2740_i), EC 1.2.1.3
   H2O + D-glyceraldehyde + NAD(+) <-> 2 H(+) + NADH(2-) + D-glycerate  (intracellular)
   Genes: MONBRDRAFT_37970
   KEGG R01752

12. Digalactosyl-diacylglycerol galactohydrolase (MNXR36039_i), EC 3.2.1.22
   3-[alpha-D-galactosyl-(1->6)-beta-D-galactosyl]-1,2-diacyl-sn-glycerol + H2O <-> D-galactopyranose + 1,2-diacyl-3-beta-D-galactosyl-sn-glycerol  (intracellular)
   Genes: MONBRDRAFT_30876 or MONBRDRAFT_32350 or MONBRDRAFT_34585
   KEGG R04470

Genes: MONBRDRAFT_1048, MONBRDRAFT_31257, MONBRDRAFT_20830, MONBRDRAFT_33582, MONBRDRAFT_29810, MONBRDRAFT_37869, MONBRDRAFT_32290, MONBRDRAFT_37759, MONBRDRAFT_14444, MONBRDRAFT_29885, MONBRDRAFT_34332, MONBRDRAFT_37970, MONBRDRAFT_32881, MONBRDRAFT_30876, MONBRDRAFT_32350, MONBRDRAFT_34585